Acetyl-CoA biosynthesis in Streptomyces sioyaensis

Class: Metabolic intermediate biosynthesis. Proteins placed by automatic annotation (unreviewed entries).

Sub-pathway: acetyl-CoA from acetate
Step 1 of 2: acetate kinase (EC 2.7.2.1). Genes: ackA (EST54_15650, A0A4Q1QWJ9)
  acetate + ATP = acetyl phosphate + ADP [RHEA:11352]
Step 2 of 2: phosphate acetyltransferase (EC 2.3.1.8). Genes: EST54_15645 (A0A4Q1QVK9)
  acetyl-CoA + phosphate = acetyl phosphate + CoA [RHEA:19521]
